Pathway: Sphingolipid metabolism - Otariodibacter oris
KEGG pathway ooi00600
Organism: Otariodibacter oris (Prokaryotes > Bacteria > other Gammaproteobacteria > Otariodibacter)
Genes are placed on KEGG's reference pathway by orthology. The organism may not use every step.
Class: Metabolism > Lipid metabolism

Reactions
Gangliotriaosylceramide-II3 sulfate => Lactosylceramide sulfate. Gangliotriaosylceramide-II3 sulfate + H2O <=> Lactosylceramide sulfate + N-Acetyl-D-galactosamine (R12963, EC 3.2.1.52). Catalysed by hexosaminidase: A6A10_07045.
GM4 => Galactosylceramide. Galactosylceramide + N-Acetylneuraminate <=> GM4 + H2O (R04018, EC 3.2.1.18). Catalysed by sialidase-1: A6A10_02535.
Globoside => alpha-D-Galactosyl-(1->4)-beta-D-galactosyl-(1->4)-beta-D-glucosyl-(1<->1)-ceramide. alpha-D-Galactosyl-(1->4)-beta-D-galactosyl-(1->4)-beta-D-glucosyl-(1<->1)-ceramide + N-Acetyl-D-galactosamine <=> Globoside + H2O (R04184, EC 3.2.1.52). Catalysed by hexosaminidase: A6A10_07045.
N-Acetyl-D-galactosaminyl-(N-acetylneuraminyl)-D-galactosyl-D-glucosylceramide => GM3. N-Acetyl-D-galactosaminyl-(N-acetylneuraminyl)-D-galactosyl-D-glucosylceramide + H2O <=> GM3 + N-Acetyl-D-galactosamine (R04586, EC 3.2.1.52). Catalysed by hexosaminidase: A6A10_07045.
GM3 => Lactosylceramide. Lactosylceramide + N-Acetylneuraminate <=> GM3 + H2O (R03491, EC 3.2.1.18). Catalysed by sialidase-1: A6A10_02535.
GA2 => Lactosylceramide. GA2 + H2O <=> Lactosylceramide + N-Acetyl-D-galactosamine (R03492, EC 3.2.1.52). Catalysed by hexosaminidase: A6A10_07045.
